# Solute transport > carrier-mediated transport > VIT family > iron cation transporter (VTL)

Organism: Trifolium pratense
Source: MapMan bin assignment (PLAZA 5.0)

Genes assigned to this bin (9):
TPR.G23840 TPR.G23819 TPR.G19724 TPR.G30008 TPR.G23829 TPR.G23825 TPR.G23826 TPR.G23782 TPR.G36624

Identifier: 24.2.12.3
Parent bin: Solute transport > carrier-mediated transport > VIT family
